One subsystem of EMBL GEMs Pedobacter psychrophilus CCM 8644, a genome-scale metabolic model of Pedobacter psychrophilus CCM 8644: 8 reactions and 9 genes.
The model file names no subsystems; reactions are grouped by the subsystem or pathway that their identifiers have in BiGG, VMH, KEGG or MetaCyc, so a group may be only a fragment of its pathway.

1. Alanine glyoxylate aminotransferase  irreversible, EC 2.6.1.44
   L-Alanine + Glyoxylate <=> Glycine + Pyruvate  (cytosol)

2. Glycine hydroxymethyltransferase, reversible, EC 2.1.2.1
   L-Serine + 5,6,7,8-Tetrahydrofolate <=> Glycine + H2O + 5,10-Methylenetetrahydrofolate  (cytosol)
   Genes: WP_068821711.1

3. Glycine C-acetyltransferase, EC 2.3.1.37
   Acetyl-CoA + Glycine <=> L-2-Amino-3-oxobutanoate + CoA  (cytosol)
   Genes: WP_068821631.1 or WP_068823332.1 or WP_068823564.1

4. D-serine dehydrogenase
   NADP+ + D-Serine <=> 2-Aminomalonate semialdehyde + H+ + NADPH  (cytosol)
   Genes: WP_068821938.1

5. L-serine dehydrogenase, EC 1.1.1.276
   NADP+ + L-Serine <=> 2-Aminomalonate semialdehyde + H+ + NADPH  (cytosol)
   Genes: WP_068821938.1

6. Glycerate kinase, EC 2.7.1.31
   ATP + (R)-Glycerate => D-Glycerate 2-phosphate + ADP + H+  (cytosol)

7. Phosphoglycerate dehydrogenase, EC 1.1.1.95
   3-Phospho-D-glycerate + NAD+ => 3-Phosphohydroxypyruvate + H+ + NADH  (cytosol)
   Genes: WP_068822979.1 or WP_068823228.1 or WP_068823462.1

8. Phosphoserine transaminase, EC 2.6.1.52
   3-Phosphohydroxypyruvate + L-Glutamate => 2-Oxoglutarate + O-Phospho-L-serine  (cytosol)
   Genes: WP_068823461.1

Genes: WP_068821938.1, WP_068821711.1, WP_068821631.1, WP_068823332.1, WP_068823564.1, WP_068822979.1, WP_068823228.1, WP_068823462.1, WP_068823461.1

Subsystem: Glycine and Serine Metabolism